Organism: Panicum hallii
Source: MapMan bin assignment (PLAZA 5.0)

Genes assigned to this bin (6):
Pahal.2G292500, Pahal.2G292600, Pahal.4G019200, Pahal.6G236500, Pahal.9G439900, Pahal.9G439950

MapMan bin: Nutrient uptake > nitrogen assimilation > systemic nitrogen signalling > signalling polypeptide (CEP)
Identifier: 25.1.1.1
Parent bin: Nutrient uptake > nitrogen assimilation > systemic nitrogen signalling
